Sulfur metabolism - Actinobacillus succinogenes
KEGG pathway asu00920
Organism: Actinobacillus succinogenes (Prokaryotes > Bacteria > other Gammaproteobacteria > Actinobacillus)
Derived from the reference map by orthology, which does not show that the pathway is active here.
Class: Metabolism > Energy metabolism

Sulfur is an essential element for life and the metabolism of organic sulfur compounds plays an important role in the global sulfur cycle. Sulfur occurs in various oxidation states ranging from +6 in sulfate to -2 in sulfide (H2S). Sulfate reduction can occur in both an energy consuming assimilatory pathway and an energy producing dissimilatory pathway. The assimilatory pathway, which is found in a wide range of organisms, produces reduced sulfur compounds for the biosynthesis of S-containing amino acids and does not lead to direct excretion of sulfide. In the dissimilatory pathway, which is restricted to obligatory anaerobic bacterial and archaeal lineages, sulfate (or sulfur) is the terminal electron acceptor of the respiratory chain producing large quantities of inorganic sulfide. Both pathways start from the activation of sulfate by reaction with ATP to form adenylyl sulfate (APS). In the assimilatory pathway APS is converted to 3'-phosphoadenylyl sulfate (PAPS) and then reduced to sulfite, and sulfite is further reduced to sulfide by the assimilatory sulfite reductase. In the dissimilatory pathway APS is directly reduced to sulfite, and sulfite is further reduced to sulfide by the dissimilatory sulfite reductase. The capacity for oxidation of sulfur is quite widespread among bacteria and archaea, comprising phototrophs and chemolithoautotrophs. The SOX (sulfur-oxidation) system is a well-known sulfur oxidation pathway and is found in both photosynthetic and non-photosynthetic sulfur-oxidizing bacteria. Green sulfur bacteria and purple sulfur bacteria carry out anoxygenic photosynthesis with reduced sulfur compounds such as sulfide and elemental sulfur, as well as thiosulfate (in some species with the SOX system), as the electron donor for photoautotrophic growth. In some chemolithoautotrophic sulfur oxidizers (such as Thiobacillus denitrificans), it has been suggested that dissimilatory sulfur reduction enzymes operate in the reverse direction, forming a sulfur oxidation pathway from sulfite to APS and then to sulfate.

Cysteine biosynthesis, serine => cysteine (module M00021, complete in this genome)
1) L-Serine => O-Acetyl-L-serine. L-Serine + Acetyl-CoA <=> O-Acetyl-L-serine + CoA (R00586, EC 2.3.1.30). Catalysed by serine O-acetyltransferase: Asuc_0384.
2) O-Acetyl-L-serine + Hydrogen sulfide => L-Cysteine. O-Acetyl-L-serine + Hydrogen sulfide <=> L-Cysteine + Acetate (R00897, EC 2.5.1.47). Catalysed by cysteine synthase: Asuc_2108.

Assimilatory sulfate reduction, sulfate => H2S (module M00176, partly present)
1) Sulfate <=> Adenylyl sulfate. ATP + Sulfate <=> Diphosphate + Adenylyl sulfate (R00529, EC 2.7.7.4). Catalysed by sulfate adenylyltransferase subunit 1: Asuc_1688; sulfate adenylyltransferase subunit 2: Asuc_1689.
2) Adenylyl sulfate => 3'-Phosphoadenylyl sulfate. Reaction R00509. No gene is listed for this step.
3) 3'-Phosphoadenylyl sulfate => Sulfite. Thioredoxin + 3'-Phosphoadenylyl sulfate <=> Thioredoxin disulfide + Sulfite + Adenosine 3',5'-bisphosphate (R02021, EC 1.8.4.8). Catalysed by phosphoadenosine phosphosulfate reductase: Asuc_1690.
4) Sulfite <=> Hydrogen sulfide. Hydrogen sulfide + 3 NADP+ + 3 H2O <=> Sulfite + 3 NADPH + 3 H+ (R00858, EC 1.8.1.2). Catalysed by sulfite reductase (NADPH) flavoprotein alpha-component: Asuc_1687; sulfite reductase (NADPH) hemoprotein beta-component: Asuc_1686.

Further reactions
  3'-Phosphoadenylyl sulfate => Adenylyl sulfate. 3'-Phosphoadenylyl sulfate + H2O <=> Adenylyl sulfate + Orthophosphate (R00508, EC 3.1.3.7). Catalysed by 3'(2'), 5'-bisphosphate nucleotidase: Asuc_0226.
  O-Succinyl-L-homoserine + Hydrogen sulfide => Succinate + L-Homocysteine. O-Succinyl-L-homoserine + Hydrogen sulfide <=> L-Homocysteine + Succinate (R01288, EC 2.5.1.48). Catalysed by cystathionine gamma-synthase: Asuc_1846.
  Dimethyl sulfoxide => Dimethyl sulfide. Dimethyl sulfide + Menaquinone + H2O <=> Dimethyl sulfoxide + Menaquinol (R09501, EC 1.8.5.3). Catalysed by anaerobic dimethyl sulfoxide reductase subunit A: Asuc_1523; anaerobic dimethyl sulfoxide reductase subunit B: Asuc_1522; anaerobic dimethyl sulfoxide reductase subunit C: Asuc_1521.
  Thiosulfate => Sulfite. Thiosulfate + Cyanide ion <=> Sulfite + Thiocyanate (R01931, EC 2.8.1.1). Catalysed by thiosulfate sulfurtransferase: Asuc_0089.
  L-Homoserine => O-Succinyl-L-homoserine. Succinyl-CoA + L-Homoserine <=> CoA + O-Succinyl-L-homoserine (R01777, EC 2.3.1.46). Catalysed by homoserine O-acetyltransferase/O-succinyltransferase: Asuc_1733.

Other genes on the map
  Asuc_1692: sulfate ABC transporter, periplasmic sulfate-binding protein [K02048]
  Asuc_1693: sulfate ABC transporter, inner membrane subunit CysT [K02046]
  Asuc_1694: sulfate ABC transporter, inner membrane subunit CysW [K02047]
  Asuc_1695: sulfate ABC transporter, ATPase subunit [K02045; EC 7.3.2.3]

Modules complete in this genome
  Cysteine biosynthesis, serine => cysteine (M00021)
